Pyrimidine metabolism - Halobacillus amylolyticus
KEGG pathway hamy00240
Organism: Halobacillus amylolyticus (Prokaryotes > Bacteria > Bacilli > Halobacillus)
Genes are placed on KEGG's reference pathway by orthology. The organism may not use every step.
Class: Metabolism > Nucleotide metabolism

## Pyrimidine ribonucleotide biosynthesis, UMP => UDP/UTP,CDP/CTP (module M00052, complete in this genome)
1. UMP <=> UDP. ATP + UMP <=> ADP + UDP (R00158, EC 2.7.4.22). Catalysed by uridylate kinase: pyrH (MUO15_04050).
2. UDP <=> UTP. ATP + UDP <=> ADP + UTP (R00156, EC 2.7.4.6). Catalysed by nucleoside-diphosphate kinase: ndk (MUO15_02785).
3. UTP => CTP. ATP + UTP + Ammonia <=> ADP + Orthophosphate + CTP (R00571, EC 6.3.4.2). Catalysed by CTP synthase: MUO15_16770. Alternatively: ATP + UTP + L-Glutamine + H2O <=> ADP + Orthophosphate + CTP + L-Glutamate (R00573, EC 6.3.4.2). Catalysed by CTP synthase: MUO15_16770.
4. CTP <=> CDP. ATP + CDP <=> ADP + CTP (R00570, EC 2.7.4.6). Catalysed by nucleoside-diphosphate kinase: ndk.

## Deoxyribonucleotide biosynthesis, ADP/GDP/CDP/UDP => dATP/dGTP/dCTP/dUTP (module M00053, complete in this genome)
1. ADP => dADP. dADP + Thioredoxin disulfide + H2O <=> Thioredoxin + ADP (R02017, EC 1.17.4.1). Catalysed by ribonucleoside-diphosphate reductase alpha chain: MUO15_11960; ribonucleoside-diphosphate reductase beta chain: MUO15_11965, MUO15_18095.
2. dADP => dATP. ATP + dADP <=> ADP + dATP (R01137, EC 2.7.4.6). Catalysed by nucleoside-diphosphate kinase: ndk.
3. New starting compound: GDP => dGDP. dGDP + Thioredoxin disulfide + H2O <=> GDP + Thioredoxin (R02019, EC 1.17.4.1). Catalysed by ribonucleoside-diphosphate reductase alpha chain: MUO15_11960; ribonucleoside-diphosphate reductase beta chain: MUO15_11965, MUO15_18095.
4. dGDP => dGTP. ATP + dGDP <=> ADP + dGTP (R01857, EC 2.7.4.6). Catalysed by nucleoside-diphosphate kinase: ndk.
5. New starting compound: CDP => dCDP. dCDP + Thioredoxin disulfide + H2O <=> Thioredoxin + CDP (R02024, EC 1.17.4.1). Catalysed by ribonucleoside-diphosphate reductase alpha chain: MUO15_11960; ribonucleoside-diphosphate reductase beta chain: MUO15_11965, MUO15_18095.
6. dCDP <=> dCTP. ATP + dCDP <=> ADP + dCTP (R02326, EC 2.7.4.6). Catalysed by nucleoside-diphosphate kinase: ndk.
7. New starting compound: UDP => dUDP. dUDP + Thioredoxin disulfide + H2O <=> Thioredoxin + UDP (R02018, EC 1.17.4.1). Catalysed by ribonucleoside-diphosphate reductase alpha chain: MUO15_11960; ribonucleoside-diphosphate reductase beta chain: MUO15_11965, MUO15_18095.
8. dUDP <=> dUTP. ATP + dUDP <=> ADP + dUTP (R02331, EC 2.7.4.6). Catalysed by nucleoside-diphosphate kinase: ndk.

## De novo pyrimidine biosynthesis, glutamine (+ PRPP) => UMP (module M00051, partly present)
1. L-Glutamine => Carbamoyl phosphate. 2 ATP + L-Glutamine + HCO3- + H2O <=> 2 ADP + Orthophosphate + L-Glutamate + Carbamoyl phosphate (R00575, EC 6.3.5.5). Catalysed by carbamoyl-phosphate synthase large subunit: carB (MUO15_05150), MUO15_15390; carbamoyl-phosphate synthase small subunit: MUO15_05155, MUO15_15385.
2. Carbamoyl phosphate => N-Carbamoyl-L-aspartate. Carbamoyl phosphate + L-Aspartate <=> Orthophosphate + N-Carbamoyl-L-aspartate (R01397, EC 2.1.3.2). Catalysed by aspartate carbamoyltransferase catalytic subunit: MUO15_05165.
3. N-Carbamoyl-L-aspartate <=> (S)-Dihydroorotate. (S)-Dihydroorotate + H2O <=> N-Carbamoyl-L-aspartate (R01993, EC 3.5.2.3). Catalysed by dihydroorotase: MUO15_05160.
4. (S)-Dihydroorotate <=> Orotate. (S)-Dihydroorotate + NAD+ <=> Orotate + H+ + NADH (R01869, EC 1.3.1.14). Catalysed by dihydroorotate dehydrogenase electron transfer subunit: MUO15_05145; dihydroorotate dehydrogenase (NAD+) catalytic subunit: MUO15_05140.
5. Orotate + 5-Phospho-alpha-D-ribose 1-diphosphate <=> Orotidine 5'-phosphate. Orotidine 5'-phosphate + Diphosphate <=> Orotate + 5-Phospho-alpha-D-ribose 1-diphosphate (R01870, EC 2.4.2.10). Catalysed by orotate phosphoribosyltransferase: pyrE (MUO15_05130).
6. Orotidine 5'-phosphate => UMP. Orotidine 5'-phosphate <=> UMP + CO2 (R00965, EC 4.1.1.23). Catalysed by orotidine-5'-phosphate decarboxylase: pyrF (MUO15_05135).

## Pyrimidine deoxyribonucleotide biosynthesis, UDP => dTTP (module M00938, partly present)
1. UDP => dUDP. Reaction R02018 (MUO15_11960, MUO15_11965, MUO15_18095), as in step 7 of module M00053.
2. dUDP <=> dUTP. Reaction R02331 (ndk), as in step 8 of module M00053.
3. dUTP => dUMP. Reaction R02100. No gene is listed for this step.
4. dUMP => dTMP. dUMP + 5,10-Methylenetetrahydrofolate <=> Dihydrofolate + dTMP (R02101, EC 2.1.1.45). Catalysed by thymidylate synthase: MUO15_03075.
5. dTMP => dTDP. Reaction R02094. No gene is listed for this step.
6. dTDP <=> dTTP. ATP + dTDP <=> ADP + dTTP (R02093, EC 2.7.4.6). Catalysed by nucleoside-diphosphate kinase: ndk.

## Further reactions
  3-Ureidopropionate => beta-Alanine. 3-Ureidopropionate + H2O <=> beta-Alanine + CO2 + Ammonia (R00905, EC 3.5.1.6). Catalysed by beta-ureidopropionase / N-carbamoyl-L-amino-acid hydrolase: MUO15_09100, MUO15_18405.
  (R)-3-Ureidoisobutyrate => (R)-3-Amino-2-methylpropanoate. (R)-3-Ureidoisobutyrate + H2O <=> (R)-3-Amino-2-methylpropanoate + CO2 + Ammonia (R04666, EC 3.5.1.6). Catalysed by beta-ureidopropionase / N-carbamoyl-L-amino-acid hydrolase: MUO15_09100, MUO15_18405.
  Uracil => UMP. UMP + Diphosphate <=> Uracil + 5-Phospho-alpha-D-ribose 1-diphosphate (R00966, EC 2.4.2.9). Catalysed by uracil phosphoribosyltransferase: upp (MUO15_16880).
  Uridine => UMP. ATP + Uridine <=> ADP + UMP (R00964, EC 2.7.1.48). Catalysed by uridine kinase: udk (MUO15_01445).
  Uridine => UMP. UTP + Uridine <=> UDP + UMP (R00967). Catalysed by uridine kinase: udk.
  Uridine => UMP. GTP + Uridine <=> GDP + UMP (R00968, EC 2.7.1.48). Catalysed by uridine kinase: udk.
  Uridine => UMP. ITP + Uridine <=> IDP + UMP (R00970). Catalysed by uridine kinase: udk.
  Uridine <=> Uracil. Uridine + Orthophosphate <=> Uracil + alpha-D-Ribose 1-phosphate (R01876, EC 2.4.2.2). Catalysed by pyrimidine-nucleoside phosphorylase: MUO15_02430.
  Uridine => UMP. dGTP + Uridine <=> dGDP + UMP (R01880). Catalysed by uridine kinase: udk.
  Uridine => UMP. dTTP + Uridine <=> dTDP + UMP (R02097). Catalysed by uridine kinase: udk.
  Uridine => UMP. dCTP + Uridine <=> dCDP + UMP (R02327). Catalysed by uridine kinase: udk.
  Uridine => UMP. dUTP + Uridine <=> dUDP + UMP (R02332). Catalysed by uridine kinase: udk.
  Deoxyuridine => dUMP. ATP + Deoxyuridine <=> ADP + dUMP (R02099, EC 2.7.1.21). Catalysed by thymidine kinase: MUO15_16815.
  Deoxyuridine <=> Uracil. Deoxyuridine + Orthophosphate <=> Uracil + 2-Deoxy-D-ribose 1-phosphate (R02484, EC 2.4.2.2). Catalysed by pyrimidine-nucleoside phosphorylase: MUO15_02430.
  Thymidine => dTMP. ATP + Thymidine <=> ADP + dTMP (R01567, EC 2.7.1.21). Catalysed by thymidine kinase: MUO15_16815.
  Thymidine <=> Thymine + 2-Deoxy-D-ribose 1-phosphate. Thymidine + Orthophosphate <=> Thymine + 2-Deoxy-D-ribose 1-phosphate (R01570, EC 2.4.2.2). Catalysed by pyrimidine-nucleoside phosphorylase: MUO15_02430.
  dTTP => dTMP. dTTP + H2O <=> dTMP + Diphosphate (R11323, EC 3.6.1.-). Catalysed by nucleoside triphosphate pyrophosphatase: MUO15_01055.
  UTP => UMP. UTP + H2O <=> UMP + Diphosphate (R00662, EC 3.6.1.-). Catalysed by nucleoside triphosphate pyrophosphatase: MUO15_01055.
  CTP => CMP. CTP + H2O <=> CMP + Diphosphate (R00515, EC 3.6.1.-). Catalysed by nucleoside triphosphate pyrophosphatase: MUO15_01055.
  Cytosine <=> Cytidine. Cytidine + Orthophosphate <=> Cytosine + alpha-D-Ribose 1-phosphate (R02296, EC 2.4.2.2). Catalysed by pyrimidine-nucleoside phosphorylase: MUO15_02430.
  Cytidine => CMP. ATP + Cytidine <=> ADP + CMP (R00513, EC 2.7.1.48). Catalysed by uridine kinase: udk.
  Cytidine => CMP. UTP + Cytidine <=> UDP + CMP (R00516). Catalysed by uridine kinase: udk.
  CMP <=> CDP. ATP + CMP <=> ADP + CDP (R00512, EC 2.7.4.25). Catalysed by CMP/dCMP kinase: cmk (MUO15_02710).
  dCMP => dUMP. dCMP + H2O <=> dUMP + Ammonia (R01663, EC 3.5.4.12). Catalysed by dCMP deaminase: MUO15_01560.
  Deoxycytidine => dCMP. ATP + Deoxycytidine <=> ADP + dCMP (R01666, EC 2.7.1.74). Catalysed by deoxyadenosine/deoxycytidine kinase: MUO15_13995.
  dCMP <=> dCDP. ATP + dCMP <=> ADP + dCDP (R01665, EC 2.7.4.25). Catalysed by CMP/dCMP kinase: cmk.
  2'-Deoxy-5-hydroxymethylcytidine-5'-diphosphate => 2'-Deoxy-5-hydroxymethylcytidine-5'-triphosphate. 2'-Deoxy-5-hydroxymethylcytidine-5'-diphosphate + ATP <=> 2'-Deoxy-5-hydroxymethylcytidine-5'-triphosphate + ADP (R00139, EC 2.7.4.6). Catalysed by nucleoside-diphosphate kinase: ndk.
  Deoxycytidine => Deoxyuridine. Deoxycytidine + H2O <=> Deoxyuridine + Ammonia (R02485, EC 3.5.4.5). Catalysed by cytidine deaminase: MUO15_02980, MUO15_04945.
  Cytidine => CMP. GTP + Cytidine <=> GDP + CMP (R00517, EC 2.7.1.48). Catalysed by uridine kinase: udk.
  Cytidine => CMP. dATP + Cytidine <=> dADP + CMP (R01548). Catalysed by uridine kinase: udk.
  Cytidine => Uridine. Cytidine + H2O <=> Uridine + Ammonia (R01878, EC 3.5.4.5). Catalysed by cytidine deaminase: MUO15_02980, MUO15_04945.
  Cytidine => CMP. dGTP + Cytidine <=> dGDP + CMP (R02091). Catalysed by uridine kinase: udk.
  Cytidine => CMP. dCTP + Cytidine <=> dCDP + CMP (R02371). Catalysed by uridine kinase: udk.
  Cytidine => CMP. dUTP + Cytidine <=> dUDP + CMP (R02372). Catalysed by uridine kinase: udk.
  2',3'-Cyclic UMP => 3'-UMP. 2',3'-Cyclic UMP + H2O <=> 3'-UMP (R03538, EC 3.1.4.16). Catalysed by 2',3'-cyclic-nucleotide 2'-phosphodiesterase: MUO15_03790.
  2',3'-Cyclic CMP => 3'-CMP. 2',3'-Cyclic CMP + H2O <=> 3'-CMP (R03929, EC 3.1.4.16). Catalysed by 2',3'-cyclic-nucleotide 2'-phosphodiesterase: MUO15_03790.

## Modules complete in this genome
  Pyrimidine ribonucleotide biosynthesis, UMP => UDP/UTP,CDP/CTP (M00052)
  Deoxyribonucleotide biosynthesis, ADP/GDP/CDP/UDP => dATP/dGTP/dCTP/dUTP (M00053)
